A KEGG organism pathway
Organism: Roseibium porphyridii (Prokaryotes > Bacteria > Alphaproteobacteria > Roseibium)
The steps and any description are KEGG's general ones. This genome's genes are matched to them by orthology.

[Genes]
* K1718_01335: 16S ribosomal RNA [K01977]
* K1718_04325: 16S ribosomal RNA [K01977]
* K1718_27240: 16S ribosomal RNA [K01977]
* K1718_01320: 23S ribosomal RNA [K01980]
* K1718_04340: 23S ribosomal RNA [K01980]
* K1718_27255: 23S ribosomal RNA [K01980]
* rrf (K1718_01315): 5S ribosomal RNA [K01985]
* rrf (K1718_04345): 5S ribosomal RNA [K01985]
* rrf (K1718_27260): 5S ribosomal RNA [K01985]
* rpsA (K1718_26365): 30S ribosomal protein S1 [K02945]
* rpsB (K1718_14510): 30S ribosomal protein S2 [K02967]
* rpsC (K1718_13565): 30S ribosomal protein S3 [K02982]
* rpsD (K1718_11645): 30S ribosomal protein S4 [K02986]
* rpsE (K1718_13620): 30S ribosomal protein S5 [K02988]
* rpsF (K1718_17940): 30S ribosomal protein S6 [K02990]
* rpsG (K1718_13515): 30S ribosomal protein S7 [K02992]
* rpsH (K1718_13605): 30S ribosomal protein S8 [K02994]
* rpsI (K1718_16925): 30S ribosomal protein S9 [K02996]
* rpsJ (K1718_13530): 30S ribosomal protein S10 [K02946]
* rpsK (K1718_13650): 30S ribosomal protein S11 [K02948]
* rpsL (K1718_13510): 30S ribosomal protein S12 [K02950]
* rpsM (K1718_13645): 30S ribosomal protein S13 [K02952]
* rpsN (K1718_13600): 30S ribosomal protein S14 [K02954]
* rpsO (K1718_26915): 30S ribosomal protein S15 [K02956]
* rpsP (K1718_02365): 30S ribosomal protein S16 [K02959]
* rpsQ (K1718_13580): 30S ribosomal protein S17 [K02961]
* rpsR (K1718_17945): 30S ribosomal protein S18 [K02963]
* rpsS (K1718_13555): 30S ribosomal protein S19 [K02965]
* rpsT (K1718_27120): 30S ribosomal protein S20 [K02968]
* rpsU (K1718_05005): 30S ribosomal protein S21 [K02970]
* rplA (K1718_13480): 50S ribosomal protein L1 [K02863]
* rplB (K1718_13550): 50S ribosomal protein L2 [K02886]
* rplC (K1718_13535): 50S ribosomal protein L3 [K02906]
* rplD (K1718_13540): 50S ribosomal protein L4 [K02926]
* rplE (K1718_13595): 50S ribosomal protein L5 [K02931]
* rplF (K1718_13610): 50S ribosomal protein L6 [K02933]
* rplI (K1718_17950): 50S ribosomal protein L9 [K02939]
* rplJ (K1718_13485): 50S ribosomal protein L10 [K02864]
* rplK (K1718_13475): 50S ribosomal protein L11 [K02867]
* rplL (K1718_13490): 50S ribosomal protein L7/L12 [K02935]
* rplM (K1718_16930): 50S ribosomal protein L13 [K02871]
* rplN (K1718_13585): 50S ribosomal protein L14 [K02874]
* rplO (K1718_13630): 50S ribosomal protein L15 [K02876]
* rplP (K1718_13570): 50S ribosomal protein L16 [K02878]
* rplQ (K1718_13660): 50S ribosomal protein L17 [K02879]
* rplR (K1718_13615): 50S ribosomal protein L18 [K02881]
* rplS (K1718_02385): 50S ribosomal protein L19 [K02884]
* rplT (K1718_02960): 50S ribosomal protein L20 [K02887]
* K1718_25425: 50S ribosomal protein L21 [K02888]
* rplV (K1718_13560): 50S ribosomal protein L22 [K02890]
* K1718_13545: 50S ribosomal protein L23 [K02892]
* rplX (K1718_13590): 50S ribosomal protein L24 [K02895]
* K1718_08600: 50S ribosomal protein L25/general stress protein Ctc [K02897]
* rpmA (K1718_25420): 50S ribosomal protein L27 [K02899]
* rpmB (K1718_03395): 50S ribosomal protein L28 [K02902]
* rpmC (K1718_13575): 50S ribosomal protein L29 [K02904]
* rpmD (K1718_13625): 50S ribosomal protein L30 [K02907]
* rpmE (K1718_05060): 50S ribosomal protein L31 [K02909]
* rpmF (K1718_03050): 50S ribosomal protein L32 [K02911]
* rpmG (K1718_17585): 50S ribosomal protein L33 [K02913]
* rpmH (K1718_23825): 50S ribosomal protein L34 [K02914]
* rpmI (K1718_02955): 50S ribosomal protein L35 [K02916]
* ykgO (K1718_04925): type B 50S ribosomal protein L36 [K02919]

This pathway is Ribosome - Roseibium porphyridii.
KEGG pathway rpop03010
Class: Genetic Information Processing > Translation
